L-serine biosynthesis in Affinibrenneria salicis

Class: Amino-acid biosynthesis. Proteins placed by automatic annotation (unreviewed entries).

Sub-pathway: L-serine from 3-phospho-D-glycerate
Step 1 of 3: phosphoglycerate dehydrogenase (EC 1.1.1.95); 2-oxoglutarate reductase (EC 1.1.1.399). Genes: serA (FJU30_17140, A0A5J5FWE4)
  (2R)-3-phosphoglycerate + NAD(+) = 3-phosphooxypyruvate + NADH + H(+) [RHEA:12641]
  (R)-2-hydroxyglutarate + NAD(+) = 2-oxoglutarate + NADH + H(+) [RHEA:49612]
Step 2 of 3: phosphoserine transaminase (EC 2.6.1.52). Genes: serC (FJU30_07580, A0A5J5G2L9)
  O-phospho-L-serine + 2-oxoglutarate = 3-phosphooxypyruvate + L-glutamate [RHEA:14329]
  4-(phosphooxy)-L-threonine + 2-oxoglutarate = (R)-3-hydroxy-2-oxo-4-phosphooxybutanoate + L-glutamate [RHEA:16573]
Step 3 of 3: phosphoserine phosphatase (EC 3.1.3.3). Genes: FJU30_13830 (A0A5J5FYV5)
  O-phospho-L-serine + H2O = L-serine + phosphate [RHEA:21208]
  O-phospho-D-serine + H2O = D-serine + phosphate [RHEA:24873]
